Organism: Danio rerio

Inferred computationally, by protein orthology, from the curated human pathway; names of forms and residue numbers follow that pathway's proteins.

Steps in order:

(1) POMT1:POMT2 transfers Man from Dol-P-Man to DAG1(30-653)
Reaction: DAG1(30-653) [endoplasmic reticulum lumen] + 3 DOLP-Man [lumenal side of endoplasmic reticulum membrane] -> Man-DAG1 [endoplasmic reticulum lumen] + 3 DOLP [lumenal side of endoplasmic reticulum membrane] + 3 H+ [endoplasmic reticulum lumen]
Catalyst: POMT1:POMT2 [endoplasmic reticulum membrane], dolichyl-phosphate-mannose-protein mannosyltransferase activity (EC 2.4.1.109)
Where:
  DOLP-Man = dolichyl beta-D-mannosyl phosphate(1-)
  Man-DAG1: with O-mannosyl-L-threonine at 367, O-mannosyl-L-threonine at 423, O-mannosyl-L-threonine at 481
  DOLP = dolichyl phosphate(2-)
  POMT1:POMT2 = complex of POMT1, POMT2
References, PMID: 22172424, 23329833, 12369018, 14699049, 16575835, 15792865
Follows, from another pathway: Autoproteolysis of DAG1 to alpha and beta chains
Leads to: step 2
Leads on, in another pathway, to: FKTN transfers RboP to GalNAc-GlcNAc-ManP-DAG1

(2) POMGNT2 transfers GlcNAc to Man-DAG1
Reaction: Man-DAG1 + UDP-GlcNAc -> UDP + H+ + GlcNAc-Man-DAG1
Takes place in: endoplasmic reticulum lumen
Catalyst: pomgnt2 [endoplasmic reticulum membrane], protein O-acetylglucosaminyltransferase activity (EC 2.4.1.255)
Where:
  UDP-GlcNAc = UDP-N-acetyl-alpha-D-glucosamine(2-)
  GlcNAc-Man-DAG1: with O-mannosyl-L-threonine at 367, O-mannosyl-L-threonine at 423, O-mannosyl-L-threonine at 481
References, PMID: 27066570, 23929950, 22958903
Leads to: step 3

(3) B3GALNT2 transfers GalNAc to GlcNAc-Man-DAG1
Reaction: UDP-GalNAc + GlcNAc-Man-DAG1 -> GalNAc-GlcNAc-Man-DAG1 + UDP + H+
Takes place in: endoplasmic reticulum lumen
Catalyst: b3galnt2 [endoplasmic reticulum membrane], acetylgalactosaminyltransferase activity (EC 2.4.1)
Where:
  UDP-GalNAc = UDP-N-acetyl-alpha-D-galactosamine(2-)
  GalNAc-GlcNAc-Man-DAG1: with O-mannosyl-L-threonine at 367, O-mannosyl-L-threonine at 423, O-mannosyl-L-threonine at 481
References, PMID: 23929950, 23453667, 14724282
Leads to: step 4

(4) POMK 6-phosphorylates mannose in GalNAc-GlcNAc-Man-DAG1
Reaction: GalNAc-GlcNAc-Man-DAG1 + ATP -> ADP + H+ + GalNAc-GlcNAc-Man6P-DAG1
Takes place in: endoplasmic reticulum lumen
Catalyst: POMK [endoplasmic reticulum membrane], mannokinase activity (EC 2.7.1.7)
Where:
  GalNAc-GlcNAc-Man6P-DAG1: with O-mannosyl-L-threonine at 367, O-mannosyl-L-threonine at 423, O-mannosyl-L-threonine at 481
References, PMID: 23929950, 24925318
Leads on, in another pathway, to: Glycosylated alpha-DAG1 localizes to Golgi

Participating genes (6): F1QMH7, b3galnt2, pomgnt2, pomk, pomt1, pomt2

Name of the pathway: DAG1 core M3 glycosylations
Reactome R-DRE-8932505; GO: protein O-linked glycosylation (GO:0006493)

Part of: DAG1 glycosylations

References, PMID: 38516183, 24786756